Organism: Bifidobacterium boum. Proteins placed by automatic annotation (unreviewed entries).

Sub-pathway: isopentenyl diphosphate from 1-deoxy-D-xylulose 5-phosphate
Step 1 of 6: 1-deoxy-D-xylulose-5-phosphate reductoisomerase (EC 1.1.1.267). Genes: dxr (BBOU_0698, A0A086ZPW9)
  2-C-methyl-D-erythritol 4-phosphate + NADP(+) = 1-deoxy-D-xylulose 5-phosphate + NADPH + H(+) [RHEA:13717]
Step 2 of 6: 2-C-methyl-D-erythritol 4-phosphate cytidylyltransferase (EC 2.7.7.60). Genes: ispD (BBOU_1570, A0A086ZIX8)
  2-C-methyl-D-erythritol 4-phosphate + CTP + H(+) = 4-CDP-2-C-methyl-D-erythritol + diphosphate [RHEA:13429]
Step 3 of 6: 4-(cytidine 5'-diphospho)-2-C-methyl-D-erythritol kinase (EC 2.7.1.148). Genes: ispE (BBOU_1185, A0A086ZL12)
  4-CDP-2-C-methyl-D-erythritol + ATP = 4-CDP-2-C-methyl-D-erythritol 2-phosphate + ADP + H(+) [RHEA:18437]
Step 4 of 6: 2-C-methyl-D-erythritol 2,4-cyclodiphosphate synthase (EC 4.6.1.12). Genes: ispF (BBOU_0383, A0A086ZP03)
  4-CDP-2-C-methyl-D-erythritol 2-phosphate = 2-C-methyl-D-erythritol 2,4-cyclic diphosphate + CMP [RHEA:23864]
Step 5 of 6: (E)-4-hydroxy-3-methylbut-2-enyl-diphosphate synthase (flavodoxin) (EC 1.17.7.3). Genes: ispG (BBOU_0697, A0A086ZPW8)
  (2E)-4-hydroxy-3-methylbut-2-enyl diphosphate + oxidized [flavodoxin] + H2O + 2 H(+) = 2-C-methyl-D-erythritol 2,4-cyclic diphosphate + reduced [flavodoxin] [RHEA:43604]
Step 6 of 6: 4-hydroxy-3-methylbut-2-enyl diphosphate reductase (EC 1.17.7.4). Genes: ispH (BBOU_0578, A0A086ZPJ8)
  isopentenyl diphosphate + 2 oxidized [2Fe-2S]-[ferredoxin] + H2O = (2E)-4-hydroxy-3-methylbut-2-enyl diphosphate + 2 reduced [2Fe-2S]-[ferredoxin] + 2 H(+) [RHEA:24488]
  dimethylallyl diphosphate + 2 oxidized [2Fe-2S]-[ferredoxin] + H2O = (2E)-4-hydroxy-3-methylbut-2-enyl diphosphate + 2 reduced [2Fe-2S]-[ferredoxin] + 2 H(+) [RHEA:24825]

Pathway: isopentenyl diphosphate biosynthesis via DXP pathway (isoprenoid biosynthesis) in Bifidobacterium boum.
